Organism: Quercus lobata
Source: MapMan bin assignment (PLAZA 5.0)

Genes assigned to this bin (2):
- FKF1 (flavin-binding, kelch repeat, f box 1)
- LOC115977445 (adagio protein 1)

MapMan bin: External stimuli response > light > UV-A/blue light > zeitlupe-mediated photoperception > substrate adaptor of SCF E3 ubiquitin ligase complex (ADO)
Identifier: 26.1.2.3.1
Parent bin: External stimuli response > light > UV-A/blue light > zeitlupe-mediated photoperception
